Solute transport > channel-mediated transport > OSCA-type calcium-permeable channel activities > calcium-permeable channel *(OSCA4)
Solanum tuberosum, MapMan bin assignment (Mercator4 v7, UniTato)

Identifier: 24.3.8.4
Parent bin: Solute transport > channel-mediated transport > OSCA-type calcium-permeable channel activities

Genes assigned to this bin (3):
- Soltu.DM.02G023370
- Soltu.DM.06G017210
- Soltu.DM.06G017150
